CMP-3-deoxy-D-manno-octulosonate biosynthesis in Ditibartonella choladocola

Class: Nucleotide-sugar biosynthesis. Proteins placed by automatic annotation (unreviewed entries).

Sub-pathway: CMP-3-deoxy-D-manno-octulosonate from 3-deoxy-D-manno-octulosonate and CTP
Step 1 of 1: 3-deoxy-manno-octulosonate cytidylyltransferase (EC 2.7.7.38). Genes: kdsB (BBC0122_003150, A0A1U9MFM2)
  3-deoxy-alpha-D-manno-oct-2-ulosonate + CTP = CMP-3-deoxy-beta-D-manno-octulosonate + diphosphate [RHEA:23448]
